A KEGG organism pathway
Organism: Nitrobacter winogradskyi (Prokaryotes > Bacteria > Alphaproteobacteria > Nitrobacter)
The steps and any description are KEGG's general ones. This genome's genes are matched to them by orthology.
Only part of this genome's gene assignments is listed here.

[Genes]
  Nwi_0085: exodeoxyribonuclease III xth [K01142; EC 3.1.11.2]
  Nwi_1810: Exodeoxyribonuclease III [K01142; EC 3.1.11.2]
  Nwi_2705: DNA-3-methyladenine glycosylase I [K01246; EC 3.2.2.20]
  Nwi_0747: DNA-3-methyladenine glycosidase II [K01247; EC 3.2.2.21]
  Nwi_1062: NAD-dependent DNA ligase [K01972; EC 6.5.1.2]
  Nwi_0357: DNA polymerase A [K02335; EC 2.7.7.7]
  Nwi_2605: A/G-specific DNA-adenine glycosylase [K03575; EC 3.2.2.31]
  Nwi_1438: methylpurine-DNA glycosylase (MPG) [K03652; EC 3.2.2.21]
  Nwi_1645: exonuclease RecJ [K07462; EC 3.1.-.-]
  Nwi_0040: DNA-(apurinic or apyrimidinic site) lyase [K10563; EC 3.2.2.23, 4.2.99.18]
  Nwi_0205: DNA-(apurinic or apyrimidinic site) lyase [K10773; EC 3.2.2.-, 4.2.99.18]
  Nwi_1925: uracil-DNA glycosylase superfamily [K21929; EC 3.2.2.27]
  Nwi_2259: phage SPO1 DNA polymerase-related protein [K21929; EC 3.2.2.27]
  Nwi_2261: phage SPO1 DNA polymerase-related protein [K21929; EC 3.2.2.27]
  Nwi_2596: phage SPO1 DNA polymerase-related protein [K21929; EC 3.2.2.27]

The pathway described above: Base excision repair - Nitrobacter winogradskyi
KEGG pathway nwi03410
Class: Genetic Information Processing > Replication and repair
